L-tyrosine biosynthesis in Limosilactobacillus rudii

Class: Amino-acid biosynthesis. Proteins placed by automatic annotation (unreviewed entries).

Sub-pathway: (4-hydroxyphenyl)pyruvate from prephenate (NAD(+) route)
Step 1 of 1: prephenate dehydrogenase (EC 1.3.1.12). Genes: H5S09_07220 (A0A7W3UMP9)
  prephenate + NAD(+) = 3-(4-hydroxyphenyl)pyruvate + CO2 + NADH [RHEA:13869]
